Sulfur metabolism - Owenweeksia hongkongensis
KEGG pathway oho00920
Organism: Owenweeksia hongkongensis (Prokaryotes > Bacteria > Bacteroidota > Owenweeksia)
Genes are placed on KEGG's reference pathway by orthology. The organism may not use every step.
Class: Metabolism > Energy metabolism

[Assimilatory sulfate reduction, sulfate => H2S (module M00176, partly present)]
(1) Sulfate <=> Adenylyl sulfate. ATP + Sulfate <=> Diphosphate + Adenylyl sulfate (R00529, EC 2.7.7.4). Catalysed by sulfate adenylyltransferase subunit 1: Oweho_3299; sulfate adenylyltransferase subunit 2: Oweho_3298.
(2) Adenylyl sulfate => 3'-Phosphoadenylyl sulfate. ATP + Adenylyl sulfate <=> ADP + 3'-Phosphoadenylyl sulfate (R00509, EC 2.7.1.25). Catalysed by adenylylsulfate kinase: Oweho_3297.
(3) 3'-Phosphoadenylyl sulfate => Sulfite. Thioredoxin + 3'-Phosphoadenylyl sulfate <=> Thioredoxin disulfide + Sulfite + Adenosine 3',5'-bisphosphate (R02021, EC 1.8.4.8). Catalysed by phosphoadenosine phosphosulfate reductase: Oweho_2637.
(4) Sulfite <=> Hydrogen sulfide. Hydrogen sulfide + 3 NADP+ + 3 H2O <=> Sulfite + 3 NADPH + 3 H+ (R00858, EC 1.8.1.2). Catalysed by sulfite reductase (NADPH) flavoprotein alpha-component: Oweho_1348.

[Further reactions]
  3'-Phosphoadenylyl sulfate => Adenylyl sulfate. 3'-Phosphoadenylyl sulfate + H2O <=> Adenylyl sulfate + Orthophosphate (R00508, EC 3.1.3.7). Catalysed by 3'(2'), 5'-bisphosphate nucleotidase: Oweho_1908; bifunctional oligoribonuclease and PAP phosphatase NrnA: Oweho_1258.
  L-Homocysteine => Hydrogen sulfide. L-Homocysteine + H2O <=> Hydrogen sulfide + Ammonia + 2-Oxobutanoate (R01283, EC 4.4.1.2). Catalysed by cystathionine gamma-lyase / homocysteine desulfhydrase: Oweho_2590.
  Thiosulfate => Sulfite. Thiosulfate + Cyanide ion <=> Sulfite + Thiocyanate (R01931, EC 2.8.1.1). Catalysed by thiosulfate sulfurtransferase: Oweho_2736, Oweho_3433.
